Butanoate metabolism in Rhodanobacter fulvus Jip2
Subsystem of EMBL GEMs Rhodanobacter fulvus Jip2, a genome-scale metabolic model of Rhodanobacter fulvus Jip2. It holds 3 reactions and 2 genes.
The model file names no subsystems; reactions are grouped by the subsystem or pathway that their identifiers have in BiGG, VMH, KEGG or MetaCyc, so a group may be only a fragment of its pathway.

1. Acetoin dehydrogenase, EC 1.1.1.303
   NAD+ + R Acetoin → H+ + NADH + Diacetyl  (cytosol)
   Genes: WP_007080409.1

2. Acetoin dehydrogenase
   NADP+ + R Acetoin → H+ + NADPH + Diacetyl  (cytosol)
   Genes: WP_007080409.1

3. HCO3 equilibration reaction, EC 4.2.1.1
   CO2 + H2O ⇌ H+ + Bicarbonate  (cytosol)
   Genes: WP_007081981.1 (can also be spontaneous)

Genes: WP_007080409.1, WP_007081981.1